Organism: Brachypodium distachyon
Source: MapMan bin assignment (PLAZA 5.0)

Genes assigned to this bin (2):
- LOC100823038 (D-xylose-proton symporter-like 3, chloroplastic)
- LOC100843182 (D-xylose-proton symporter-like 2)

MapMan bin: Solute transport > carrier-mediated transport > MFS superfamily > SP family > hexose transporter (VGT)
Identifier: 24.2.2.1.2
Parent bin: Solute transport > carrier-mediated transport > MFS superfamily > SP family
